Vesicle trafficking > ER export trafficking > protein cargo receptor activities > membrane protein cargo receptor (CNIH)
Zea mays, MapMan bin assignment (PLAZA 5.0)

Identifier: 22.1.2.2
Parent bin: Vesicle trafficking > ER export trafficking > protein cargo receptor activities

Genes assigned to this bin (2):
- LOC100282018 (uncharacterized LOC100282018)
- LOC100282395 (uncharacterized LOC100282395)
